One subsystem of AGORA2 Paeniclostridium sordellii W2975, a genome-scale metabolic model of Paeniclostridium sordellii W2975, version 2.01: 14 reactions and 10 genes.
Reactions are grouped by the subsystem they have in other AGORA2 strains.

1. 1-deoxy-D-xylulose 5-phosphate synthase, EC 4.1.3.37
   Glyceraldehyde 3-phosphate + H+ + Pyruvate → CO2 + 1-deoxy-D-xylulose 5-phosphate  (cytoplasm)
   Genes: Paeniclostridium_sordellii_W2975__.RAST.CDS.2343 or Paeniclostridium_sordellii_W2975__.RAST.CDS.1941

2. 1-deoxy-D-xylulose reductoisomerase, reversible, EC 1.1.1.267
   1-deoxy-D-xylulose 5-phosphate + H+ + NADPH ⇌ 2-C-methyl-D-erythritol 4-phosphate + NADP+  (cytoplasm)
   Genes: Paeniclostridium_sordellii_W2975__.RAST.CDS.2612

3. 2-C-methyl-D-erythritol 4-phosphate cytidylyltransferase, EC 2.7.7.60
   2-C-methyl-D-erythritol 4-phosphate + CTP + H+ → 4-(cytidine 5-diphospho)-2-C-methyl-D-erythritol + Diphosphate  (cytoplasm)
   Genes: Paeniclostridium_sordellii_W2975__.RAST.CDS.1731

4. 4-(cytidine 5-diphospho)-2-C-methyl-D-erythritol kinase, EC 2.7.1.148
   4-(cytidine 5-diphospho)-2-C-methyl-D-erythritol + ATP → 2-phospho-4-(cytidine 5-diphospho)-2-C-methyl-D-erythritol + ADP + H+  (cytoplasm)
   Genes: Paeniclostridium_sordellii_W2975__.RAST.CDS.3210

5. 2-C-methyl-D-erythritol 2,4-cyclodiphosphate synthase, EC 4.6.1.12
   2-phospho-4-(cytidine 5-diphospho)-2-C-methyl-D-erythritol → 2-C-methyl-D-erythritol 2,4-cyclodiphosphate + CMP  (cytoplasm)
   Genes: Paeniclostridium_sordellii_W2975__.RAST.CDS.1730

6. 2C-methyl-D-erythritol 2,4 cyclodiphosphate dehydratase, EC 1.17.7.1
   2-C-methyl-D-erythritol 2,4-cyclodiphosphate + NADH → 1-hydroxy-2-methyl-2-(E)-butenyl 4-diphosphate + H2O + NAD+  (cytoplasm)
   Genes: Paeniclostridium_sordellii_W2975__.RAST.CDS.2610

7. 1-hydroxy-2-methyl-2-(E)-butenyl 4-diphosphate reductase (dmpp), EC 1.17.1.2
   1-hydroxy-2-methyl-2-(E)-butenyl 4-diphosphate + H+ + NADH → Dimethylallyl diphosphate + H2O + NAD+  (cytoplasm)
   Genes: Paeniclostridium_sordellii_W2975__.RAST.CDS.253

8. 4-hydroxy-3-methylbut-2-enyl diphosphate reductase (NADP), reversible, EC 1.17.1.2
   1-hydroxy-2-methyl-2-(E)-butenyl 4-diphosphate + H+ + NADPH ⇌ Dimethylallyl diphosphate + H2O + NADP+  (cytoplasm)
   Genes: Paeniclostridium_sordellii_W2975__.RAST.CDS.253

9. 1-hydroxy-2-methyl-2-(E)-butenyl 4-diphosphate reductase (ipdp), EC 1.17.1.2
   1-hydroxy-2-methyl-2-(E)-butenyl 4-diphosphate + H+ + NADH → H2O + Isopentenyl diphosphate + NAD+  (cytoplasm)
   Genes: Paeniclostridium_sordellii_W2975__.RAST.CDS.253

10. geranylgeranyltranstransferase, EC 2.5.1.81
   2-trans,6-trans,10-trans-geranylgeranyl diphosphate(3-) + Isopentenyl diphosphate → all-trans-Pentaprenyl diphosphate + Diphosphate  (cytoplasm)
   Genes: Paeniclostridium_sordellii_W2975__.RAST.CDS.2785 or Paeniclostridium_sordellii_W2975__.RAST.CDS.2864

11. trans-pentaprenyltranstransferase, EC 2.5.1.90
   Isopentenyl diphosphate + all-trans-Pentaprenyl diphosphate → all-trans-Hexaprenyl diphosphate + Diphosphate  (cytoplasm)
   Genes: Paeniclostridium_sordellii_W2975__.RAST.CDS.2785 or Paeniclostridium_sordellii_W2975__.RAST.CDS.2864

12. trans-hexaprenyltranstransferase, EC 2.5.1.30
   all-trans-Hexaprenyl diphosphate + Isopentenyl diphosphate → all-trans-Heptaprenyl diphosphate + Diphosphate  (cytoplasm)
   Genes: unknown gene and (Paeniclostridium_sordellii_W2975__.RAST.CDS.2864 or Paeniclostridium_sordellii_W2975__.RAST.CDS.2785)

13. all-trans-Heptaprenyltransferase, EC 2.5.1.90
   all-trans-Heptaprenyl diphosphate + Isopentenyl diphosphate → all-trans-Octaprenyl diphosphate + Diphosphate  (cytoplasm)

14. isopentenyl-diphosphateNAD(P)+ oxidoreductase, EC 1.17.1.2
   1-hydroxy-2-methyl-2-(E)-butenyl 4-diphosphate + H+ + NADPH → H2O + Isopentenyl diphosphate + NADP+  (cytoplasm)
   Genes: Paeniclostridium_sordellii_W2975__.RAST.CDS.253

Genes: Paeniclostridium_sordellii_W2975__.RAST.CDS.3210, Paeniclostridium_sordellii_W2975__.RAST.CDS.253, Paeniclostridium_sordellii_W2975__.RAST.CDS.2612, Paeniclostridium_sordellii_W2975__.RAST.CDS.2343, Paeniclostridium_sordellii_W2975__.RAST.CDS.1941, Paeniclostridium_sordellii_W2975__.RAST.CDS.2785, Paeniclostridium_sordellii_W2975__.RAST.CDS.2864, Paeniclostridium_sordellii_W2975__.RAST.CDS.2610, Paeniclostridium_sordellii_W2975__.RAST.CDS.1730, Paeniclostridium_sordellii_W2975__.RAST.CDS.1731

Subsystem: Terpenoid backbone biosynthesis